A KEGG organism pathway
Organism: Candidatus Nitrosotenuis chungbukensis (Prokaryotes > Archaea > Nitrososphaerota > Nitrosotenuis)
The steps and any description are KEGG's general ones. This genome's genes are matched to them by orthology.

[Genes]
* secY (QVH35_05950): preprotein translocase subunit SecY [K03076]
* ftsY (QVH35_05915): signal recognition particle-docking protein FtsY [K03110]
* QVH35_08635: twin-arginine translocase TatA/TatE family subunit [K03116]
* QVH35_11865: twin-arginine translocase TatA/TatE family subunit [K03116]

The pathway described above: Bacterial secretion system - Candidatus Nitrosotenuis chungbukensis
KEGG pathway nck03070
Class: Environmental Information Processing > Membrane transport
